L-methionine biosynthesis via salvage pathway in Lusitaniella coriacea LEGE 07157

Class: Amino-acid biosynthesis. Proteins placed by automatic annotation (unreviewed entries).

Sub-pathway: S-methyl-5-thio-alpha-D-ribose 1-phosphate from S-methyl-5'-thioadenosine (phosphorylase route)
Step 1 of 1: S-methyl-5'-thioadenosine phosphorylase (EC 2.4.2.28). Genes: mtnP (IQ249_13555, A0A8J7DYU2)
  S-methyl-5'-thioadenosine + phosphate = 5-(methylsulfanyl)-alpha-D-ribose 1-phosphate + adenine [RHEA:11852]

Sub-pathway: L-methionine from S-methyl-5-thio-alpha-D-ribose 1-phosphate
Step 1 of 6: S-methyl-5-thioribose-1-phosphate isomerase (EC 5.3.1.23). Genes: mtnA (IQ249_12145, A0A8J7DWZ9)
  5-(methylsulfanyl)-alpha-D-ribose 1-phosphate = 5-(methylsulfanyl)-D-ribulose 1-phosphate [RHEA:19989]
Step 2 of 6: methylthioribulose 1-phosphate dehydratase (EC 4.2.1.109). Genes: mtnB (IQ249_00640, A0A8J7DUT5)
  5-(methylsulfanyl)-D-ribulose 1-phosphate = 5-methylsulfanyl-2,3-dioxopentyl phosphate + H2O [RHEA:15549]
Step 5 of 6: acireductone dioxygenase (Ni(2+)-requiring) (EC 1.13.11.53); acireductone dioxygenase (Fe(2+)-requiring) (EC 1.13.11.54). Genes: mtnD (IQ249_03150, A0A8J7B391)
  1,2-dihydroxy-5-(methylsulfanyl)pent-1-en-3-one + O2 = 3-(methylsulfanyl)propanoate + CO + formate + 2 H(+) [RHEA:14161]
  1,2-dihydroxy-5-(methylsulfanyl)pent-1-en-3-one + O2 = 4-methylsulfanyl-2-oxobutanoate + formate + 2 H(+) [RHEA:24504]
